Tetrahydrofolate biosynthesis in Serratia symbiotica str. Tucson

Class: Cofactor biosynthesis. Proteins placed by automatic annotation (unreviewed entries).

Sub-pathway: 2-amino-4-hydroxy-6-hydroxymethyl-7,8-dihydropteridine diphosphate from 7,8-dihydroneopterin triphosphate
Step 3 of 4: dihydroneopterin aldolase (EC 4.1.2.25); 7,8-dihydroneopterin epimerase (EC 5.1.99.8). Genes: folB (SSYM_1769, E9CN57)
  7,8-dihydroneopterin = 6-hydroxymethyl-7,8-dihydropterin + glycolaldehyde [RHEA:10540]
  7,8-dihydroneopterin = 7,8-dihydromonapterin [RHEA:45328]

Sub-pathway: 7,8-dihydrofolate from 2-amino-4-hydroxy-6-hydroxymethyl-7,8-dihydropteridine diphosphate and 4-aminobenzoate
Step 1 of 2: dihydropteroate synthase (EC 2.5.1.15). Genes: folP (SSYM_2109, E9CNT1)
  (7,8-dihydropterin-6-yl)methyl diphosphate + 4-aminobenzoate = 7,8-dihydropteroate + diphosphate [RHEA:19949]
Step 2 of 2: tetrahydrofolate synthase (EC 6.3.2.17); dihydrofolate synthase (EC 6.3.2.12). Genes: folC (SSYM_2487, E9CPL9)
  (6S)-5,6,7,8-tetrahydrofolyl-(gamma-L-Glu)(n) + L-glutamate + ATP = (6S)-5,6,7,8-tetrahydrofolyl-(gamma-L-Glu)(n+1) + ADP + phosphate + H(+) [RHEA:10580]
  7,8-dihydropteroate + L-glutamate + ATP = 7,8-dihydrofolate + ADP + phosphate + H(+) [RHEA:23584]
  10-formyltetrahydrofolyl-(gamma-L-Glu)(n) + L-glutamate + ATP = 10-formyltetrahydrofolyl-(gamma-L-Glu)(n+1) + ADP + phosphate + H(+) [RHEA:51904]
  (6R)-5,10-methylenetetrahydrofolyl-(gamma-L-Glu)(n) + L-glutamate + ATP = (6R)-5,10-methylenetetrahydrofolyl-(gamma-L-Glu)(n+1) + ADP + phosphate + H(+) [RHEA:51912]

Sub-pathway: 5,6,7,8-tetrahydrofolate from 7,8-dihydrofolate
Step 1 of 1: dihydrofolate reductase (EC 1.5.1.3). Genes: folA (SSYM_2428, E9CPH6)
  (6S)-5,6,7,8-tetrahydrofolate + NADP(+) = 7,8-dihydrofolate + NADPH + H(+) [RHEA:15009]

Not placed at a step:
Other members. Genes: folK (SSYM_1783, E9CN69)
